3-deoxy-D-manno-octulosonate biosynthesis in Tannerella sp. oral taxon BU063 isolate Cell 6/7/9

Class: Carbohydrate biosynthesis. Proteins placed by automatic annotation (unreviewed entries).

Sub-pathway: 3-deoxy-D-manno-octulosonate from D-ribulose 5-phosphate
Step 2 of 3: 3-deoxy-8-phosphooctulonate synthase (EC 2.5.1.55). Genes: T231_03880 (W2CU06)
  D-arabinose 5-phosphate + phosphoenolpyruvate + H2O = 3-deoxy-alpha-D-manno-2-octulosonate-8-phosphate + phosphate [RHEA:14053]
